S-adenosylmethioninamine biosynthesis in Salmonella enterica subsp. arizonae

Class: Amine and polyamine biosynthesis. Proteins placed by automatic annotation (unreviewed entries).

Sub-pathway: S-adenosylmethioninamine from S-adenosyl-L-methionine
Step 1 of 1: adenosylmethionine decarboxylase (EC 4.1.1.50). Genes: speD (NCTC7307_04594, A0A2X4TLG1)
  S-adenosyl-L-methionine + H(+) = S-adenosyl 3-(methylsulfanyl)propylamine + CO2 [RHEA:15981]
